One subsystem of Gut microbiome atlas model msp_0701, a genome-scale metabolic model of unclassified Pseudoflavonifractor (metagenomic species pangenome msp_0701): 18 reactions.
The model file names no subsystems; reactions are grouped by the subsystem or pathway that their identifiers have in BiGG, VMH, KEGG or MetaCyc, so a group may be only a fragment of its pathway.

1. UDPglucose 4-epimerase, EC 5.1.3.2
   UDP-glucose <=> UDP-galactose  (cytosol)

2. UDP-D-galactopyranose furanomutase, EC 5.4.99.9
   UDP-galactose <=> UDP-D-galacto-1,4-furanose  (cytosol)

3. UDPglucose:alpha-D-galactose-1-phosphate uridylyltransferase, EC 2.7.7.12
   UDP-glucose + D-Galactose 1-phosphate <=> UDP-galactose + Glucose-1-phosphate  (cytosol)

4. Galactosylglycerol galactohydrolase, EC 3.2.1.22
   H2O + Galactosylglycerol => Glycerol + Galactose  (cytosol)

5. ATP:D-galactose 1-phosphotransferase, EC 2.7.1.6
   ATP + Galactose => ADP + D-Galactose 1-phosphate  (cytosol)

6. 1-alpha-D-Galactosyl-myo-inositol galactohydrolase, EC 3.2.1.22
   H2O + Galactinol => Galactose + L-Inositol  (cytosol)

7. Epimelibiose galactohydrolase, EC 3.2.1.22
   H2O + Epimelibiose => Galactose + D-Mannose  (cytosol)

8. Melibiitol galactohydrolase, EC 3.2.1.22
   H2O + Melibiitol => Galactose + Sorbitol  (cytosol)

9. ATP:D-tagatose-6-phosphate 1-phosphotransferase, EC 2.7.1.11, 2.7.1.144, 2.7.1.145, 2.7.1.56
   ATP + D-Tagatose 6-phosphate => ADP + D-Tagatose 1,6-biphosphate  (cytosol)

10. D-Tagatose 1,6-bisphosphate triosephosphate lyase, EC 4.1.2.40
   D-Tagatose 1,6-biphosphate <=> Glycerone-phosphate + Glyceraldehyde3-phosphate  (cytosol)

11. ITP:D-Tagatose 6-phosphate 1-phosphotransferase, EC 2.7.1.11
   ITP + D-Tagatose 6-phosphate <=> IDP + D-Tagatose 1,6-biphosphate  (cytosol)

12. CTP:D-Tagatose 6-phosphate 1-phosphotransferase, EC 2.7.1.11
   CTP + D-Tagatose 6-phosphate => CDP + D-Tagatose 1,6-biphosphate  (cytosol)

13. UTP:D-Tagatose 6-phosphate 1-phosphotransferase, EC 2.7.1.11
   UTP + D-Tagatose 6-phosphate => UDP + D-Tagatose 1,6-biphosphate  (cytosol)

14. a-galactosidase (stachyose), EC 3.2.1.22
   H2O + Stachyose => Galactose + Melitose  (cytosol)

15. Raffinose galactohydrolase, EC 3.2.1.22
   H2O + Melitose => Sucrose + Galactose  (cytosol)

16. alpha-D-Glucoside glucohydrolase, EC 3.2.1.20, 3.2.1.26, 3.2.1.48
   H2O + Sucrose => D-Glucose + D-Fructose  (cytosol)

17. rxn03838, EC 3.2.1.22
   H2O + Manninotriose => Galactose + Melibiose  (cytosol)

18. alpha-D-Glucoside glucohydrolase, EC 3.2.1.20, 3.2.1.22
   H2O + Melibiose => D-Glucose + Galactose  (cytosol)

Subsystem: Galactose metabolism